Organism: Fluviispira sanaruensis. Proteins placed by automatic annotation (unreviewed entries).

Sub-pathway: 5-amino-1-(5-phospho-D-ribosyl)imidazole from N(2)-formyl-N(1)-(5-phospho-D-ribosyl)glycinamide
Step 1 of 2: phosphoribosylformylglycinamidine synthase (EC 6.3.5.3). Genes: purL (JCM31447_11650, A0A4P2VI35)
  N(2)-formyl-N(1)-(5-phospho-beta-D-ribosyl)glycinamide + L-glutamine + ATP + H2O = 2-formamido-N(1)-(5-O-phospho-beta-D-ribosyl)acetamidine + L-glutamate + ADP + phosphate + H(+) [RHEA:17129]
Step 2 of 2: phosphoribosylformylglycinamidine cyclo-ligase (EC 6.3.3.1). Genes: purM (JCM31447_11580, A0A4P2VI73)
  2-formamido-N(1)-(5-O-phospho-beta-D-ribosyl)acetamidine + ATP = 5-amino-1-(5-phospho-beta-D-ribosyl)imidazole + ADP + phosphate + H(+) [RHEA:23032]

Sub-pathway: 5-amino-1-(5-phospho-D-ribosyl)imidazole-4-carboxylate from 5-amino-1-(5-phospho-D-ribosyl)imidazole (N5-CAIR route)
Step 1 of 2: 5-(carboxyamino)imidazole ribonucleotide synthase (EC 6.3.4.18). Genes: purK (JCM31447_11620, A0A4P2VLP2)
  5-amino-1-(5-phospho-beta-D-ribosyl)imidazole + hydrogencarbonate + ATP = 5-carboxyamino-1-(5-phospho-D-ribosyl)imidazole + ADP + phosphate + 2 H(+) [RHEA:19317]
Step 2 of 2: 5-(carboxyamino)imidazole ribonucleotide mutase (EC 5.4.99.18). Genes: purE (JCM31447_11630, A0A4P2VJ46)
  5-carboxyamino-1-(5-phospho-D-ribosyl)imidazole + H(+) = 5-amino-1-(5-phospho-D-ribosyl)imidazole-4-carboxylate [RHEA:13193]

Sub-pathway: 5-amino-1-(5-phospho-D-ribosyl)imidazole-4-carboxamide from 5-amino-1-(5-phospho-D-ribosyl)imidazole-4-carboxylate
Step 1 of 2: phosphoribosylaminoimidazolesuccinocarboxamide synthase (EC 6.3.2.6). Genes: purC (JCM31447_320100, A0A4P2VJL7)
  5-amino-1-(5-phospho-D-ribosyl)imidazole-4-carboxylate + L-aspartate + ATP = (2S)-2-[5-amino-1-(5-phospho-beta-D-ribosyl)imidazole-4-carboxamido]succinate + ADP + phosphate + 2 H(+) [RHEA:22628]
Step 2 of 2: adenylosuccinate lyase (EC 4.3.2.2). Genes: JCM31447_11670 (A0A4P2VTK5)
  N(6)-(1,2-dicarboxyethyl)-AMP = fumarate + AMP [RHEA:16853]
  (2S)-2-[5-amino-1-(5-phospho-beta-D-ribosyl)imidazole-4-carboxamido]succinate = 5-amino-1-(5-phospho-beta-D-ribosyl)imidazole-4-carboxamide + fumarate [RHEA:23920]

Sub-pathway: IMP from 5-formamido-1-(5-phospho-D-ribosyl)imidazole-4-carboxamide
Step 1 of 1: IMP cyclohydrolase (EC 3.5.4.10); phosphoribosylaminoimidazolecarboxamide formyltransferase (EC 2.1.2.3). Genes: purH (JCM31447_26210, A0A4P2VLD4)
  IMP + H2O = 5-formamido-1-(5-phospho-D-ribosyl)imidazole-4-carboxamide [RHEA:18445]
  (6R)-10-formyltetrahydrofolate + 5-amino-1-(5-phospho-beta-D-ribosyl)imidazole-4-carboxamide = 5-formamido-1-(5-phospho-D-ribosyl)imidazole-4-carboxamide + (6S)-5,6,7,8-tetrahydrofolate [RHEA:22192]

Sub-pathway: N(1)-(5-phospho-D-ribosyl)glycinamide from 5-phospho-alpha-D-ribose 1-diphosphate
Step 1 of 2: amidophosphoribosyltransferase (EC 2.4.2.14). Genes: purF (JCM31447_11640, A0A4P2VV04)
  5-phospho-beta-D-ribosylamine + L-glutamate + diphosphate = 5-phospho-alpha-D-ribose 1-diphosphate + L-glutamine + H2O [RHEA:14905]

Pathway: IMP biosynthesis via de novo pathway (purine metabolism) in Fluviispira sanaruensis.
